Pathway: Monobactam biosynthesis - Leucobacter aridicollis
KEGG pathway lari00261
Organism: Leucobacter aridicollis (Prokaryotes > Bacteria > Actinomycetota > Leucobacter)
Genes are placed on KEGG's reference pathway by orthology. The organism may not use every step.
Class: Metabolism > Biosynthesis of other secondary metabolites

[Reactions]
- L-Aspartate => 4-Phospho-L-aspartate. ATP + L-Aspartate <=> ADP + 4-Phospho-L-aspartate (R00480, EC 2.7.2.4). Catalysed by aspartate kinase: KI794_02145.
- Pyruvate + L-Aspartate 4-semialdehyde => (2S,4S)-4-Hydroxy-2,3,4,5-tetrahydrodipicolinate. L-Aspartate 4-semialdehyde + Pyruvate <=> (2S,4S)-4-Hydroxy-2,3,4,5-tetrahydrodipicolinate + H2O (R10147, EC 4.3.3.7). Catalysed by 4-hydroxy-tetrahydrodipicolinate synthase: KI794_04180, dapA (KI794_11000).
- (2S,4S)-4-Hydroxy-2,3,4,5-tetrahydrodipicolinate => 2,3,4,5-Tetrahydrodipicolinate. 2,3,4,5-Tetrahydrodipicolinate + NAD+ + H2O <=> (2S,4S)-4-Hydroxy-2,3,4,5-tetrahydrodipicolinate + NADH + H+ (R04198, EC 1.17.1.8). Catalysed by 4-hydroxy-tetrahydrodipicolinate reductase: dapB (KI794_11025).
- (2S,4S)-4-Hydroxy-2,3,4,5-tetrahydrodipicolinate => 2,3,4,5-Tetrahydrodipicolinate. 2,3,4,5-Tetrahydrodipicolinate + NADP+ + H2O <=> (2S,4S)-4-Hydroxy-2,3,4,5-tetrahydrodipicolinate + NADPH + H+ (R04199, EC 1.17.1.8). Catalysed by 4-hydroxy-tetrahydrodipicolinate reductase: dapB.

[Other genes on the map]
- KI794_02150: aspartate-semialdehyde dehydrogenase [K00133; EC 1.2.1.11]
